UDP-alpha-D-xylose biosynthesis in Dyadobacter luteus

Class: Nucleotide-sugar biosynthesis. Proteins placed by automatic annotation (unreviewed entries).

Other members. Genes: DSL64_21115 (A0A3D8Y695)
